Amino Acid Metabolism in Devosia soli GH2 10
Subsystem of EMBL GEMs Devosia soli GH2 10, a genome-scale metabolic model of Devosia soli GH2 10. It holds 4 reactions and 4 genes.
The model file names no subsystems; reactions are grouped by the subsystem or pathway that their identifiers have in BiGG, VMH, KEGG or MetaCyc, so a group may be only a fragment of its pathway.

reaction | equation | compartment | EC | gene rule | PMID
CSPMDDH: Carboxyspermidine dehydrogenase | L-Aspartate 4-semialdehyde + H+ + NADPH + Putrescine → H2O + NADP+ + Carboxyspermidine | cytosol | 1.5.1.43 | WP_046142061.1 | -
CSPMDDC: Carboxynorspermidine decarboxylase | H+ + Carboxyspermidine → CO2 + Spermidine | cytosol | 4.1.1.96 | WP_046142062.1 | -
ORNTAC: Ornithine transacetylase | N2-Acetyl-L-ornithine + L-Glutamate ⇌ N-Acetyl-L-glutamate + Ornithine | cytosol | 2.3.1.35 | WP_046143282.1 or WP_046144429.1 | -
STPT1: Phosphoserine:homoserine phosphotransferase | L-Homoserine + O-Phospho-L-serine → O-Phospho-L-homoserine + L-Serine | cytosol | - | - | -